Organism: Acidithiobacillus caldus SM-1. Proteins placed by automatic annotation (unreviewed entries).

Sub-pathway: L-serine from 3-phospho-D-glycerate
Step 2 of 3: phosphoserine transaminase (EC 2.6.1.52). Genes: serC (Atc_1387, F9ZN27)
  O-phospho-L-serine + 2-oxoglutarate = 3-phosphooxypyruvate + L-glutamate [RHEA:14329]
  4-(phosphooxy)-L-threonine + 2-oxoglutarate = (R)-3-hydroxy-2-oxo-4-phosphooxybutanoate + L-glutamate [RHEA:16573]
Step 3 of 3: phosphoserine phosphatase (EC 3.1.3.3). Genes: Atc_2487 (F9ZRG6)
  O-phospho-L-serine + H2O = L-serine + phosphate [RHEA:21208]
  O-phospho-D-serine + H2O = D-serine + phosphate [RHEA:24873]

Pathway: L-serine biosynthesis (amino-acid biosynthesis) in Acidithiobacillus caldus SM-1.
